Clusters of the STRING functional association network
Organism: Brachypodium distachyon

Actin-fragmin kinase, catalytic, and Synthesis of PG: LOC100831141, LOC100833056, LOC100845056, A0A2K2D867, A0A2K2DQJ2, I1HEX5_BRADI
Protein of unknown function DUF726, and ELM2 domain: A0A0Q3NHQ0, I1GWW1_BRADI, I1HAL8_BRADI, I1I5B6_BRADI, I1J1E4_BRADI
Diterpenoid biosynthetic process, and Oxidoreductase activity, acting on paired donors, with incorporation or reduction of molecular oxygen, NAD(P)H as one donor, and incorporation of one atom of oxygen: A0A0Q3FGQ6, A0A2K2CLF5, LOC100837790, A0A2K2DM41, A0A2K2DRQ5, I1IT64_BRADI
Mixed, incl. TMEM14 superfamily, and Response to monoamine: LOC100825215, LOC100833215, A0A0Q3HUG2, A0A0Q3JAG0, A0A0Q3JJ39, A0A0Q3KHS8, A0A2K2CI54, A0A2K2DUH3, I1GML0_BRADI, I1GT55_BRADI, I1GYV1_BRADI, I1HIX4_BRADI, I1HJY4_BRADI, I1HKK2_BRADI, I1HN73_BRADI, I1I0T2_BRADI, I1I1B6_BRADI, I1IHK2_BRADI, I1IJE0_BRADI, I1IQH2_BRADI, I1IQR9_BRADI, I1IU00_BRADI, I1IXB6_BRADI, I1IYQ3_BRADI, I1J2R1_BRADI
Mixed, incl. TMEM14 superfamily, and Domain of unknown function (DUF4149): A0A0Q3HUG2, A0A0Q3JAG0, A0A2K2CI54, A0A2K2DUH3, I1GYV1_BRADI, I1HKK2_BRADI, I1HN73_BRADI, I1I0T2_BRADI, I1I1B6_BRADI, I1IHK2_BRADI, I1IJE0_BRADI, I1IQR9_BRADI, I1IYQ3_BRADI, I1J2R1_BRADI
TMEM14 superfamily, and Domain of unknown function (DUF4149): A0A0Q3HUG2, A0A2K2CI54, I1GYV1_BRADI, I1IHK2_BRADI, I1J2R1_BRADI
Mixed, incl. Single-strand binding protein family, and Sterile alpha motif.: A0A0Q3GQX4, A0A0Q3I344, LOC100845594, A0A2K2CHT5, I1H783_BRADI, I1H8U2_BRADI, I1HHT5_BRADI, I1HPU9_BRADI, I1I8U0_BRADI, I1ICU0_BRADI, I1IL10_BRADI, I1ILS2_BRADI, I1IPZ6_BRADI, I1IWY5_BRADI, I1J188_BRADI, I1J2Z8_BRADI
Mixed, incl. Domain of unknown function DUF1664, and GOLD domain superfamily: A0A0Q3JAG0, A0A2K2DUH3, I1HKK2_BRADI, I1HN73_BRADI, I1IQR9_BRADI
Mixed, incl. Response to monoamine, and protein-N-terminal asparagine amidohydrolase activity: LOC100825215, LOC100833215, A0A0Q3JJ39, A0A0Q3KHS8, I1GML0_BRADI, I1GT55_BRADI, I1HIX4_BRADI, I1HJY4_BRADI, I1IQH2_BRADI, I1IU00_BRADI, I1IXB6_BRADI
Mixed, incl. Response to monoamine, and Tyrosyl-DNA phosphodiesterase: A0A0Q3KHS8, I1GML0_BRADI, I1IQH2_BRADI, I1IU00_BRADI, I1IXB6_BRADI
Lupus La protein, and THUMP domain: A0A0Q3GQX4, A0A0Q3I344, I1H8U2_BRADI, I1HHT5_BRADI, I1IL10_BRADI
Multi antimicrobial extrusion protein: LOC100820934, LOC100840460, LOC100840016, A0A0Q3FZQ8, A0A0Q3GN40, LOC100825572, LOC100833664, LOC100845856, A0A0Q3H3Q2, LOC100834801, LOC100834073, A0A2K2CL22, A0A2K2CWM2, I1GL37_BRADI, I1GL41_BRADI, I1GQ76_BRADI, I1GQM4_BRADI, I1GTZ0_BRADI, I1GU61_BRADI, I1GY14_BRADI, I1H4C2_BRADI, I1H811_BRADI, I1H8T2_BRADI, I1HGP4_BRADI, I1HWL3_BRADI, I1I3L1_BRADI, I1I5J3_BRADI, I1I7Y0_BRADI, I1I997_BRADI, I1I9B3_BRADI, I1ICK4_BRADI, I1IHR8_BRADI, I1IK21_BRADI, I1IQQ2_BRADI, I1IS03_BRADI, I1IS71_BRADI, I1IUU9_BRADI, I1IV59_BRADI, I1J0S2_BRADI
Mixed, incl. Sterile alpha motif., and Nucleosomal DNA binding: A0A2K2CHT5, I1I8U0_BRADI, I1ICU0_BRADI, I1ILS2_BRADI, I1IPZ6_BRADI, I1IWY5_BRADI, I1J188_BRADI
MatE: LOC100820934, LOC100840016, A0A0Q3FZQ8, A0A0Q3GN40, LOC100825572, LOC100845856, LOC100834801, A0A2K2CL22, A0A2K2CWM2, I1GQ76_BRADI, I1GQM4_BRADI, I1GTZ0_BRADI, I1GY14_BRADI, I1H8T2_BRADI, I1I5J3_BRADI, I1I7Y0_BRADI, I1I997_BRADI, I1I9B3_BRADI, I1ICK4_BRADI, I1IK21_BRADI, I1IQQ2_BRADI, I1IS03_BRADI, I1IS71_BRADI, I1IUU9_BRADI, I1J0S2_BRADI
Multidrug and toxic compound extrusion family, eukaryotic, and L-phenylalanine biosynthetic process: LOC100820934, LOC100840016, A0A0Q3GN40, LOC100825572, LOC100845856, LOC100834801, A0A2K2CWM2, I1GQM4_BRADI, I1GY14_BRADI, I1I5J3_BRADI, I1I997_BRADI, I1I9B3_BRADI, I1ICK4_BRADI, I1IK21_BRADI, I1IQQ2_BRADI, I1IS03_BRADI, I1IS71_BRADI, I1IUU9_BRADI, I1J0S2_BRADI
Multidrug and toxic compound extrusion family, eukaryotic, and L-phenylalanine biosynthetic process: LOC100820934, LOC100825572, LOC100845856, I1GQM4_BRADI, I1I5J3_BRADI, I1I9B3_BRADI, I1ICK4_BRADI, I1IQQ2_BRADI, I1IS03_BRADI, I1IS71_BRADI, I1J0S2_BRADI
Mixed, incl. GH3 family, and Transcription factor IND-like: LOC100820934, I1I5J3_BRADI, I1I9B3_BRADI, I1IQQ2_BRADI, I1IS03_BRADI, I1J0S2_BRADI
MatE: A0A0Q3GN40, A0A2K2CWM2, I1GY14_BRADI, I1IK21_BRADI, I1IUU9_BRADI
Multi antimicrobial extrusion protein DinF-like, and Protein SENSITIVE TO PROTON RHIZOTOXICITY 1/2: LOC100840460, LOC100834073, I1GL37_BRADI, I1GL41_BRADI, I1H4C2_BRADI, I1H811_BRADI, I1HWL3_BRADI, I1I3L1_BRADI, I1IHR8_BRADI, I1IV59_BRADI
Multi antimicrobial extrusion protein DinF-like, and Iron ion transmembrane transporter activity: LOC100840460, LOC100834073, I1GL37_BRADI, I1HWL3_BRADI, I1IV59_BRADI
Mixed, incl. VWA / Hh  protein intein-like, and Protein kinase domain: A0A0Q3E268, LOC100846354, LOC100825417, LOC100826042, LOC100844482, A0A0Q3HDK1, A0A0Q3HE00, A0A0Q3HG02, LOC100837716, A0A0Q3ITS6, LOC100826666, A0A0Q3L574, A0A0Q3QSF6, LOC100833129, A0A2K2CH38, A0A2K2CT23, LOC112271532, A0A2K2CWH4, A0A2K2CXJ3, LOC100826353, A0A2K2D1E8, A0A2K2D473, LOC112268554, A0A2K2DSE4, LOC100846886, A0A2K2DVM7, I1GN79_BRADI, I1H6M0_BRADI, I1H7E2_BRADI, I1H9W1_BRADI, I1HF24_BRADI, I1HLH8_BRADI, I1I1I0_BRADI, I1I1I4_BRADI, I1I1J1_BRADI, I1I2I0_BRADI, I1I4I4_BRADI, I1I6Z1_BRADI, I1I6Z5_BRADI, I1IK17_BRADI
Mixed, incl. Protein kinase domain, and Defense response to nematode: A0A0Q3E268, LOC100846354, LOC100825417, LOC100826042, A0A0Q3HDK1, A0A0Q3HE00, A0A0Q3HG02, LOC100837716, LOC100826666, A0A0Q3L574, A0A0Q3QSF6, LOC100833129, A0A2K2CH38, A0A2K2CT23, A0A2K2CWH4, A0A2K2CXJ3, LOC100826353, A0A2K2DSE4, I1H6M0_BRADI, I1H7E2_BRADI, I1I1I0_BRADI, I1I1I4_BRADI, I1I1J1_BRADI, I1I2I0_BRADI
Mixed, incl. Receptor-like serine/threonine-protein kinase At4g25390-like, and Protein kinase domain: LOC100846354, LOC100825417, LOC100826042, A0A0Q3HDK1, A0A0Q3HE00, LOC100837716, LOC100826666, A0A0Q3QSF6, LOC100833129, A0A2K2CH38, A0A2K2CT23, A0A2K2CWH4, A0A2K2CXJ3, LOC100826353, I1H6M0_BRADI, I1H7E2_BRADI, I1I1I4_BRADI, I1I1J1_BRADI, I1I2I0_BRADI
Protein kinase domain, and Adaptor protein Cbl, N-terminal domain superfamily: LOC100825417, LOC100826042, A0A0Q3HDK1, A0A0Q3HE00, LOC100837716, LOC100826666, A0A2K2CT23, A0A2K2CWH4, I1I1I4_BRADI, I1I1J1_BRADI
Protein kinase domain: LOC100826042, LOC100826666, A0A2K2CT23, A0A2K2CWH4, I1I1I4_BRADI
Mixed, incl. Adaptor protein Cbl, N-terminal domain superfamily, and Enzyme-linked receptor protein signaling pathway: LOC100825417, A0A0Q3HDK1, A0A0Q3HE00, LOC100837716, I1I1J1_BRADI
Mixed, incl. Defense response to nematode, and IQ domain-containing protein IQM: LOC100846354, LOC100833129, A0A2K2CH38, A0A2K2CXJ3, LOC100826353, I1H6M0_BRADI
VWA / Hh  protein intein-like, and WD40-like beta propeller: LOC100844482, A0A0Q3ITS6, LOC112271532, A0A2K2D1E8, A0A2K2D473, LOC112268554, LOC100846886, A0A2K2DVM7, I1GN79_BRADI, I1H9W1_BRADI, I1HF24_BRADI, I1HLH8_BRADI, I1I4I4_BRADI, I1I6Z1_BRADI, I1I6Z5_BRADI, I1IK17_BRADI
VWA / Hh  protein intein-like, and Von Willebrand factor, type A: LOC100844482, A0A0Q3ITS6, LOC112271532, LOC100846886, A0A2K2DVM7, I1I4I4_BRADI, I1IK17_BRADI
No apical meristem-associated C-terminal domain, and L-phenylalanine catabolic process: A0A0Q3E1L4, A0A0Q3EZG9, A0A0Q3FA09, A0A0Q3FY45, A0A0Q3H925, A0A0Q3HBY5, A0A0Q3HR29, A0A0Q3HUN4, A0A0Q3IQY6, A0A0Q3IV11, A0A0Q3IXN5, LOC100822427, A0A0Q3JET3, A0A0Q3JPM0, A0A0Q3K1D5, A0A0Q3K7N5, A0A0Q3L167, LOC100837891, A0A0Q3MG44, A0A0Q3NP69, A0A0Q3QLV6, A0A0Q3S195, A0A2K2CHC4, A0A2K2CHQ9, A0A2K2CLD9, A0A2K2CMI6, A0A2K2CRC6, A0A2K2CUP7, A0A2K2CW56, A0A2K2CWI0, A0A2K2CY02, A0A2K2CZ48, A0A2K2CZ65, A0A2K2CZ71, A0A2K2D4R9, LOC100839926, A0A2K2D9W5, A0A2K2D9X0, A0A2K2DEH4, A0A2K2DFA7, A0A2K2DLN6, A0A2K2DNA7, A0A2K2DNQ7, A0A2K2DSK5, I1GQ65_BRADI, I1HCG7_BRADI, I1HFC7_BRADI, I1HHI2_BRADI, I1HUX2_BRADI, I1HXM3_BRADI, I1HYC8_BRADI, I1I5T2_BRADI, I1IAM5_BRADI, I1IDU2_BRADI, I1ITK4_BRADI, I1ITK8_BRADI
Mixed, incl. VWA / Hh  protein intein-like, and WD40-like beta propeller: A0A2K2D1E8, I1GN79_BRADI, I1HF24_BRADI, I1HLH8_BRADI, I1I6Z1_BRADI, I1I6Z5_BRADI
Mixed, incl. E3 ubiquitin-protein ligase PUB22/23/24-like, and Branched-chain amino acid transmembrane transporter activity: A0A0Q3HC50, LOC100822368, LOC100839233, A0A0Q3L9T2, LOC100835040, LOC104583063, LOC100826395, A0A2K2CRM9, LOC100846137, A0A2K2D130, LOC104583123, A0A2K2DH39, A0A2K2DPA5, I1GN68_BRADI, I1GX00_BRADI, I1GZB0_BRADI, I1H947_BRADI, I1HTQ2_BRADI, I1IAB3_BRADI, I1IXL9_BRADI, I1J3C5_BRADI
Mixed, incl. Branched-chain amino acid transmembrane transporter activity, and Respiratory burst: LOC100822368, LOC100835040, LOC104583063, LOC100826395, A0A2K2CRM9, A0A2K2D130, LOC104583123, A0A2K2DPA5, I1GN68_BRADI, I1GX00_BRADI, I1GZB0_BRADI, I1H947_BRADI, I1HTQ2_BRADI, I1IAB3_BRADI, I1IXL9_BRADI
Regulation of TP53 Degradation, and Branched-chain amino acid transmembrane transporter activity: LOC100822368, LOC104583063, A0A2K2D130, LOC104583123, A0A2K2DPA5
Branched-chain amino acid transmembrane transporter activity, and Mitochondrial Uncoupling: LOC100835040, LOC100826395, A0A2K2CRM9, I1GN68_BRADI, I1GX00_BRADI, I1H947_BRADI
No apical meristem-associated C-terminal domain, and L-phenylalanine catabolic process: A0A0Q3EZG9, A0A0Q3FA09, A0A0Q3FY45, A0A0Q3H925, A0A0Q3HBY5, A0A0Q3HR29, A0A0Q3HUN4, A0A0Q3IQY6, A0A0Q3IV11, A0A0Q3IXN5, LOC100822427, A0A0Q3JET3, A0A0Q3JPM0, A0A0Q3K1D5, A0A0Q3K7N5, A0A0Q3L167, LOC100837891, A0A0Q3MG44, A0A0Q3NP69, A0A0Q3QLV6, A0A0Q3S195, A0A2K2CHQ9, A0A2K2CLD9, A0A2K2CRC6, A0A2K2CUP7, A0A2K2CW56, A0A2K2CWI0, A0A2K2CY02, A0A2K2CZ48, A0A2K2CZ65, A0A2K2CZ71, A0A2K2D4R9, A0A2K2D9W5, A0A2K2D9X0, A0A2K2DEH4, A0A2K2DFA7, A0A2K2DLN6, A0A2K2DNA7, A0A2K2DSK5, I1GQ65_BRADI, I1HCG7_BRADI, I1HFC7_BRADI, I1HHI2_BRADI, I1HUX2_BRADI, I1HXM3_BRADI, I1HYC8_BRADI, I1I5T2_BRADI, I1IAM5_BRADI, I1IDU2_BRADI, I1ITK4_BRADI, I1ITK8_BRADI
Glutathione S-transferase, C-terminal domain, and Cysteine-rich transmembrane CYSTM domain: A0A0Q3HC50, LOC100839233, A0A0Q3L9T2, LOC100846137, A0A2K2DH39
Homeodomain, and SPEAR family: LOC100835876, LOC100822753, A0A0Q3FVL4, LOC100822848, LOC100822266, A0A0Q3HZV9, LOC100827090, LOC100830219, LOC106865759, LOC100830670, LOC100843507, LOC100825679, LOC104581494, LOC104581365, LOC104582611, A0A2K2DSS0, A0A2K2DV67, I1GPL1_BRADI, I1GPL2_BRADI, I1GPN4_BRADI, I1GPN5_BRADI, I1GR05_BRADI, I1GT02_BRADI, I1GVI2_BRADI, I1GXX3_BRADI, I1GXY4_BRADI, I1H1Q3_BRADI, I1H1Q4_BRADI, I1H1W7_BRADI, I1H1Z1_BRADI, I1H5N8_BRADI, I1H7T3_BRADI, I1H8J5_BRADI, I1H8S4_BRADI, I1H976_BRADI, I1H9D3_BRADI, I1HAB9_BRADI, I1HAC3_BRADI, I1HEU4_BRADI, I1HMP8_BRADI, I1HPV2_BRADI, I1HTD8_BRADI, I1HX94_BRADI, I1I2N3_BRADI, I1I334_BRADI, I1I3Z2_BRADI, I1I424_BRADI, I1I5P4_BRADI, I1I7P9_BRADI, I1I801_BRADI, I1IQY0_BRADI, I1IS35_BRADI, I1J0B5_BRADI
Homeodomain: LOC100835876, LOC100822753, LOC100822848, LOC100822266, A0A0Q3HZV9, LOC100827090, LOC100830219, LOC100830670, LOC100843507, LOC100825679, LOC104581494, LOC104582611, I1GPL1_BRADI, I1GPL2_BRADI, I1GPN4_BRADI, I1GPN5_BRADI, I1GR05_BRADI, I1GVI2_BRADI, I1GXX3_BRADI, I1GXY4_BRADI, I1H1Q3_BRADI, I1H1Q4_BRADI, I1H1Z1_BRADI, I1H5N8_BRADI, I1H7T3_BRADI, I1H8J5_BRADI, I1H8S4_BRADI, I1H976_BRADI, I1H9D3_BRADI, I1HAB9_BRADI, I1HAC3_BRADI, I1HEU4_BRADI, I1HMP8_BRADI, I1HPV2_BRADI, I1HTD8_BRADI, I1HX94_BRADI, I1I2N3_BRADI, I1I334_BRADI, I1I3Z2_BRADI, I1I424_BRADI, I1I5P4_BRADI, I1I7P9_BRADI, I1I801_BRADI, I1IQY0_BRADI, I1IS35_BRADI, I1J0B5_BRADI
Homeobox KN domain, and Homeobox associated leucin zipper: LOC100835876, LOC100822753, LOC100822848, LOC100822266, A0A0Q3HZV9, LOC100827090, LOC100830219, LOC100843507, LOC100825679, LOC104581494, I1GPL1_BRADI, I1GPN4_BRADI, I1GPN5_BRADI, I1GVI2_BRADI, I1GXY4_BRADI, I1H1Q4_BRADI, I1H1Z1_BRADI, I1H7T3_BRADI, I1H976_BRADI, I1H9D3_BRADI, I1HAB9_BRADI, I1HAC3_BRADI, I1HEU4_BRADI, I1HMP8_BRADI, I1HPV2_BRADI, I1HTD8_BRADI, I1HX94_BRADI, I1I2N3_BRADI, I1I334_BRADI, I1I3Z2_BRADI, I1I5P4_BRADI, I1I7P9_BRADI, I1IS35_BRADI, I1J0B5_BRADI
